Fatty acid degradation - Desulfovibrio subterraneus
KEGG pathway dsb00071
Organism: Desulfovibrio subterraneus (Prokaryotes > Bacteria > Thermodesulfobacteriota > Desulfovibrio)
Genes are placed on KEGG's reference pathway by orthology. The organism may not use every step.
Class: Metabolism > Lipid metabolism

[Reactions]
  Hexadecanoic acid <=> Palmitoyl-CoA. ATP + Hexadecanoic acid + CoA <=> AMP + Palmitoyl-CoA + Diphosphate (R01280, EC 6.2.1.3). Catalysed by long-chain-fatty-acid---CoA ligase: LN040_02080, LN040_13845.
  Primary alcohol <=> Aldehyde. Primary alcohol + NAD+ <=> Aldehyde + NADH + H+ (R00623, EC 1.1.1.1). Catalysed by alcohol dehydrogenase: LN040_10955.

[Modules complete in this genome]
  beta-Oxidation, acyl-CoA synthesis (M00086)
